Carbohydrate-active enzymes of one genome, by CAZy family (locus or protein name [GenBank protein]).
Glycoside Hydrolases (GH) in 47 proteins; GlycosylTransferases (GT) in 46 proteins; Polysaccharide Lyases (PL) in 2 proteins; Carbohydrate Esterases (CE) in 5 proteins; Carbohydrate-Binding Modules (CBM) in 9 proteins

GH1 (3): G4235_13015 [QJP44835.1]; G4235_25690 [QJP47098.1]; G4235_05415 [QJP43451.1]
GH2 (3): G4235_12740 (UidA) [QJP44786.1]; G4235_03570 (EbgA) [QJP43137.1]; G4235_19525 [QJP46003.1]
GH3 (2): G4235_15610 (NagZ) [QJP45298.1]; G4235_09730 (BglX) [QJP44255.1]
GH4 (2): G4235_12145 [QJP44678.1]; G4235_23430 (MelA) [QJP46693.1]
GH8 (1): G4235_01275 (BcsZ) [QJP42706.1]
GH13 (4): G4235_14205 [QJP45046.1]; G4235_11175 (AmyA) [QJP44499.1]; G4235_01060 (MalS) [QJP42666.1]; G4235_22505 (TreC) [QJP46530.1]
GH19 (1): G4235_07790 [QJP43887.1]
GH23 (6): G4235_13880 [QJP44985.1]; G4235_21860 (SltY) [QJP46414.1]; G4235_05090 (MltC) [QJP47149.1]; G4235_14870 (EmtA) [QJP45161.1]; G4235_07310 (MltF) [QJP43795.1]; G4235_20430 [QJP46156.1]
GH23+CBM50+CBM50 (1): G4235_20715 (MltD) [QJP46204.1]
GH24 (2): G4235_15320 [QJP45242.1]; G4235_06810 [QJP43711.1]
GH25 (1): G4235_09880 [QJP44281.1]
GH31 (1): G4235_00625 (YicI) [QJP42581.1]
GH33 (1): G4235_18135 [QJP45746.1]
GH36 (1): G4235_16460 [QJP45438.1]
GH37 (2): G4235_01335 (TreF) [QJP42718.1]; G4235_14820 [QJP45152.1]
GH63 (1): G4235_03550 (YgjK) [QJP43133.1]
GH65 (1): G4235_14170 (YcjT) [QJP45039.1]
GH73 (1): G4235_15735 (FlgJ) [QJP45323.1]
GH77 (1): G4235_01930 (MalQ) [QJP42828.1]
GH102 (1): G4235_05890 (MltA) [QJP43539.1]
GH103 (1): G4235_06435 (MltB) [QJP43646.1]
GH186 (2): G4235_15890 (MdoG) [QJP47256.1]; G4235_13615 [QJP44939.1]
GHnc (3): G4235_10740 (fragment) [QJP47195.1]; G4235_01065 [QJP42667.1]; G4235_15660 (YceG) [QJP45308.1]
GT1 (1): G4235_16125 (IroB) [QJP45388.1]
GT2 (12): G4235_00855 (WaaH) [QJP42625.1]; G4235_16385 [QJP45427.1]; G4235_10230 [QJP44346.1]; G4235_10090 (WcaA) [QJP44320.1]; G4235_01265 (BcsA) [QJP42704.1]; G4235_15885 (MdoH) [QJP45351.1]; G4235_00820 [QJP42618.1]; G4235_19480 [QJP45996.1]; G4235_10575 [QJP44401.1]; G4235_10110 (WcaE) [QJP44324.1]; G4235_16520 (PgaC) [QJP45449.1]; G4235_09135 (ArnC) [QJP44144.1]
GT4 (7): G4235_00790 [QJP42612.1]; G4235_04195 [QJP43251.1]; G4235_10135 (WcaI) [QJP44328.1]; G4235_10235 [QJP44347.1]; G4235_10100 (WcaC) [QJP44322.1]; G4235_10215 [QJP44343.1]; G4235_10165 (WcaL) [QJP44334.1]
GT5 (1): G4235_01825 (GlgA) [QJP42809.1]
GT8 (3): G4235_00815 [QJP42617.1]; G4235_00800 (WaaO) [QJP42614.1]; G4235_00805 [QJP42615.1]
GT9 (3): G4235_00835 (RfaF) [QJP42621.1]; G4235_00785 (RfaQ) [QJP42611.1]; G4235_00830 (RfaC) [QJP42620.1]
GT19 (1): G4235_20870 (LpxB) [QJP46228.1]
GT20 (1): G4235_11335 (OtsA) [QJP44527.1]
GT26 (1): G4235_25335 (RffM) [QJP47036.1]
GT28 (1): G4235_21350 (MurG) [QJP46321.1]
GT30 (1): G4235_00780 (WaaA) [QJP42610.1]
GT35 (2): G4235_01830 (GlgP) [QJP42810.1]; G4235_01925 (MalP) [QJP42827.1]
GT51 (4): G4235_07475 (PbpC) [QJP43828.1]; G4235_02040 (MrcA) [QJP42848.1]; G4235_21030 (MrcB) [QJP46259.1]; G4235_02950 (MtgA) [QJP43018.1]
GT56 (1): G4235_25345 (RffT) [QJP47038.1]
GT83 (1): G4235_09120 (ArnT) [QJP44141.1]
GT107+GT107 (1): G4235_04215 [QJP43255.1]
GT119 (2): G4235_21355 (FtsW) [QJP46322.1]; G4235_18320 (MrdB) [QJP45775.1]
GT120 (1): G4235_25340 (WzyE) [QJP47037.1]
GT121 (1): G4235_00825 [QJP42619.1]
GTnc (1): G4235_18635 (NrfB) [QJP45837.1]
PL9 (1): G4235_20160 [QJP46107.1]
PL22 (1): G4235_20180 [QJP46111.1]
CE4+GH153 (1): G4235_16515 (PgaB) [QJP45448.1]
CE8 (1): G4235_17695 [QJP45672.1]
CE9 (2): G4235_03295 (NagA) [QJP43084.1]; G4235_18160 (NagA) [QJP45751.1]
CE11 (1): G4235_21320 (LpxC) [QJP46315.1]
CBM5+CBM5+CBM5+CBM5+CBM5+GH18 (1): G4235_02305 (ChiA) [QJP42900.1]
CBM34+GH13 (1): G4235_19295 (MalZ) [QJP45963.1]
CBM48+GH13 (2): G4235_01815 (GlgX) [QJP42807.1]; G4235_01810 (GlgB) [QJP42806.1]
CBM50 (4): G4235_06210 (NlpD) [QJP43601.1]; G4235_11525 (MepM) [QJP44561.1]; G4235_06640 (KbP) [QJP43680.1]; G4235_05600 [QJP43486.1]

Name of this entry: Escherichia coli SCU-101.